O-Antigen repeat unit biosynthesis - Paenibacillus protaetiae
KEGG pathway pprt00542
Organism: Paenibacillus protaetiae (Prokaryotes > Bacteria > Bacilli > Paenibacillus)
Genes are placed on KEGG's reference pathway by orthology. The organism may not use every step.
Class: Metabolism > Glycan biosynthesis and metabolism

O-antigen is a repetitive glycan polymer synthesized as the most variable part in the lipopolysaccharide (LPS) biosynthesis (map00541). Structural diversity of O-antigen repeat units results from genetic diversity as summarized here for completely sequenced Escherichia coli genomes, many of which are for pathogenic strains.

## Genes
- ET464_16440: undecaprenyl/decaprenyl-phosphate alpha-N-acetylglucosaminyl 1-phosphate transferase [K02851; EC 2.7.8.33, 2.7.8.35]
